Pathway: Vancomycin resistance - Paracoccus ferrooxidans
KEGG pathway pfeo01502
Organism: Paracoccus ferrooxidans (Prokaryotes > Bacteria > Alphaproteobacteria > Paracoccus)
Projected from a reference pathway through KEGG orthologs, so not all of it need apply to this organism.
Class: Human Diseases > Drug resistance: antimicrobial

Vancomycin (VCM) is a glycopeptide antibiotic agent that inhibits the synthesis of peptidolgycan in the production of bacterial cell walls. It is active in most Gram-positive bacteria and acts by binding to the D-Ala-D-Ala C-terminus of pentapeptide, thus blocking the addition of subunits to the peptidoglycan backbone. The resistance to VCM was first described among enterococci in the late 1980s in Europe. Subsequently, vancomycin-resistant enteococci (VRE) have been observed in many countries. The genes encoding resistance are carried on plasmids that can tranfer themselves from cell to cell and on tranponsons that can jump from plamids to the chromosome. Up to now, at least six resistance operon types are characterized, namely VanA, VanB, VanC, VanD, VanE and VanG. The VanA and VanB operons are detected on plasmids or in the chromosome, whereas the rest are found in the chromosome. In addition, Streptomyces, which is non-pathogenic, non-glycopeptide-producing actinomycete, also shows high-level resistance to VCM. In Streptomyces, novel genes (vanK and vanJ) are characterized with no counterparts found in the resistance clusters of pathogenic bacteria. The expression of vancomycin resistance pathway is induced by the VanS-VanR two component system, and D-Ala-D-Lac or D-Ala-D-Ser dipsipeptides are formed in place of D-Ala-D-Ala dipeptide. Thus, VCM cannot bind to pentadepsipeptide[D-Lac] or pentadepsipeptide[D-Ser]. The D-Ala-D-Lac variation shows high levels of resistance to VCM, especially in VanA type, wheras the D-Ala-D-Ser variation shows low levels of resistance. The modified pepidoglycan can interact with cross-linking enzymes (PBPs), thus cell wall is successfully formed.

[Genes]
E3U26_10565: phospho-N-acetylmuramoyl-pentapeptide-transferase [K01000; EC 2.7.8.13]
alr (E3U26_23770): alanine racemase [K01775; EC 5.1.1.1]
E3U26_23900: D-alanine--D-alanine ligase [K01921; EC 6.3.2.4]
murF (E3U26_10560): UDP-N-acetylmuramoyl-tripeptide--D-alanyl-D-alanine ligase [K01929; EC 6.3.2.10]
E3U26_23930: UDP-N-acetylglucosamine--N-acetylmuramyl-(pentapeptide) pyrophosphoryl-undecaprenol N-acetylglucosamine transferase [K02563; EC 2.4.1.227]
